Path2Models BMID000000141434: Phenylalanine, tyrosine and tryptophan biosynthesis
Organism: Sordaria macrospora (strain ATCC MYA-333 / DSM 997 / K(L3346) / K-hell)
25 reactions and 18 genes.
The model assigns no subsystems; reactions are grouped by the KEGG pathway of their KEGG reaction, so a group may be only a fragment of its pathway. Arrows are two-way because the pipeline did not curate directions.

reaction | equation | compartment | EC | gene rule | PMID
L-tyrosine:2-oxoglutarate aminotransferase | 2-oxoglutarate + L-tyrosine zwitterion <-> 3-(4-hydroxyphenyl)pyruvate + L-glutamate | intracellular | 2.6.1.1, 2.6.1.5, 2.6.1.57, 2.6.1.9 | SMAC_04612 or SMAC_01203 or SMAC_08142 or SMAC_00990 | -
Prephenate:NADP+ oxidoreductase(decarboxylating) | CO(2) + 3-(4-hydroxyphenyl)pyruvate + NADPH <-> NADP(+) + prephenate | intracellular | 1.3.1.13, 1.3.1.43 | SMAC_01902 or SMAC_03995 | -
Shikimate:NADP+ 3-oxidoreductase | H(+) + NADPH + 3-Dehydroshikimate <-> NADP(+) + shikimate | intracellular | 1.1.1.25, 1.1.1.282 | SMAC_02366 | -
ATP:shikimate 3-phosphotransferase | H(+) + 3-phosphoshikimate + ADP <-> ATP + shikimate | intracellular | 2.7.1.71 | SMAC_02366 | -
Shikimate:pyrroloquinoline-quinone 3-oxidoreductase | 3-Dehydroshikimate + pyrroloquinoline quinol(3-) <-> pyrroloquinoline quinone + shikimate | intracellular | 1.1.5.8, 1.1.99.25 | SMAC_02366 | -
shikimate:NAD+ 3-oxidoreductase | H(+) + NADH(2-) + 3-Dehydroshikimate <-> shikimate + NAD(+) | intracellular | 1.1.1.-, 1.1.1.25, 1.1.1.282 | SMAC_02366 | -
L-phenylalanine:NAD+ oxidoreductase (deaminating) | H2O + NAD(+) + L-phenylalanine <-> H(+) + NADH(2-) + NH4(+) + keto-phenylpyruvate | intracellular | 1.4.1.20, 1.4.1.9 | SMAC_00990 or SMAC_01203 or SMAC_04612 or SMAC_08142 | -
Prephenate:NAD+ oxidoreductase(decarboxylating) | prephenate + NAD(+) <-> NADH(2-) + CO(2) + 3-(4-hydroxyphenyl)pyruvate | intracellular | 1.3.1.12, 1.3.1.43, 1.3.1.52 | SMAC_01902 or SMAC_03995 | -
L-Tyrosine:oxygen oxidoreductase (deaminating) | H(+) + H2O + dioxygen + L-tyrosine zwitterion <-> H(+) + NH4(+) + 3-(4-hydroxyphenyl)pyruvate + hydrogen peroxide | intracellular | 1.4.3.2 | SMAC_00990 or SMAC_01203 or SMAC_04612 or SMAC_08142 | -
L-tyrosine:pyruvate aminotransferase | pyruvate + L-tyrosine zwitterion <-> 3-(4-hydroxyphenyl)pyruvate + L-alanine zwitterion | intracellular | 2.6.1.58 | SMAC_00990 or SMAC_01203 or SMAC_04612 or SMAC_08142 | -
L-phenylalanine:pyruvate aminotransferase | pyruvate + L-phenylalanine <-> keto-phenylpyruvate + L-alanine zwitterion | intracellular | 2.6.1.58 | SMAC_00990 or SMAC_01203 or SMAC_04612 or SMAC_08142 | -
L-Phenylalanine:2-oxoglutarate aminotransferase | 2-oxoglutarate + L-phenylalanine <-> keto-phenylpyruvate + L-glutamate | intracellular | 2.6.1.1, 2.6.1.24, 2.6.1.42, 2.6.1.5, 2.6.1.57, 2.6.1.58, 2.6.1.60, 2.6.1.7, 2.6.1.9 | SMAC_04612 or SMAC_00990 or SMAC_01203 or SMAC_08142 | -
Chorismate pyruvate-lyase (amino-accepting) | H(+) + anthranilate + pyruvate + L-glutamate <-> chorismate(2-) + L-glutamine zwitterion | intracellular | 4.1.3.27 | SMAC_02229 or SMAC_08688 | -
5-O-(1-Carboxyvinyl)-3-phosphoshikimate phosphate-lyase (chorismate-forming) | chorismate(2-) + phosphate <-> 5-O-(1-carboxylatovinyl)-3-phosphonatoshikimate | intracellular | 4.2.3.5 | SMAC_04156 | -
Phosphoenolpyruvate:3-phosphoshikimate 5-O-(1-carboxyvinyl)-transferase | 3-phosphoshikimate + phosphoenolpyruvate <-> 5-O-(1-carboxylatovinyl)-3-phosphonatoshikimate + phosphate | intracellular | 2.5.1.19 | SMAC_02366 | -
chorismate pyruvate-lyase (amino-accepting; anthranilate-forming) | H(+) + anthranilate + H2O + pyruvate <-> NH4(+) + chorismate(2-) | intracellular | 4.1.3.27 | SMAC_02229 or SMAC_08688 | -
Chorismate pyruvatemutase | chorismate(2-) <-> prephenate | intracellular | 5.4.99.5 | SMAC_04794 | -
L-Phenylalanine:oxygen oxidoreductase (deaminating) | H2O + dioxygen + L-phenylalanine <-> NH4(+) + keto-phenylpyruvate + hydrogen peroxide | intracellular | 1.4.3.2 | SMAC_00990 or SMAC_01203 or SMAC_04612 or SMAC_08142 | -
1-(2-Carboxyphenylamino)-1-deoxy-D-ribulose-5-phosphate carboxy-lyase(cyclizing) | H(+) + 1-(2-carboxylatophenylamino)-1-deoxy-D-ribulose 5-phosphate(3-) <-> CO(2) + H2O + (1S,2R)-1-C-(indol-3-yl)glycerol 3-phosphate(2-) | intracellular | 4.1.1.48 | SMAC_02229 | -
L-serine hydro-lyase [adding 1-C-(indol-3-yl)glycerol 3-phosphate; L-tryptophan and glyceraldehyde-3-phosphate-forming] | H2O + D-glyceraldehyde 3-phosphate + L-tryptophan zwitterion <-> L-serine + (1S,2R)-1-C-(indol-3-yl)glycerol 3-phosphate(2-) | intracellular | 4.2.1.20 | SMAC_08139 | -
Phosphoenolpyruvate:D-erythrose-4-phosphate C-(1-carboxyvinyl)transferase (phosphate hydrolysing, 2-carboxy-2-oxoethyl-forming) | H2O + D-erythrose 4-phosphate(2-) + phosphoenolpyruvate <-> 7-phospho-2-dehydro-3-deoxy-D-arabino-heptonate + phosphate | intracellular | 2.5.1.54, 4.1.2.15 | SMAC_03269 or SMAC_04834 or SMAC_08477 | -
2-Dehydro-3-deoxy-D-arabino-heptonate 7-phosphate phosphate-lyase (cyclyzing) | (-)-3-dehydroquinate + phosphate <-> 7-phospho-2-dehydro-3-deoxy-D-arabino-heptonate | intracellular | 4.2.3.4, 4.6.1.3 | SMAC_02366 | -
N-(5-Phospho-D-ribosyl)anthranilate:pyrophosphate phosphoribosyl-transferase | anthranilate + 5-phosphoribosyl diphosphate <-> diphosphate(3-) + N-(5-phosphonato-beta-D-ribosyl)anthranilate | intracellular | 2.4.2.18 | SMAC_07336 | -
N-(5-Phospho-beta-D-ribosyl)anthranilate ketol-isomerase | N-(5-phosphonato-beta-D-ribosyl)anthranilate <-> 1-(2-carboxylatophenylamino)-1-deoxy-D-ribulose 5-phosphate(3-) | intracellular | 5.3.1.24 | SMAC_02229 | -
3-Dehydroquinate hydro-lyase | H2O + 3-Dehydroshikimate <-> (-)-3-dehydroquinate | intracellular | 4.2.1.10 | SMAC_02366 or SMAC_05588 or SMAC_07401 | -

Genes: SMAC_04612, SMAC_01203, SMAC_08142, SMAC_00990, SMAC_08139, SMAC_03269, SMAC_04834, SMAC_08477, SMAC_04156, SMAC_02229, SMAC_07336, SMAC_08688, SMAC_04794, SMAC_01902, SMAC_03995, SMAC_02366, SMAC_05588, SMAC_07401